Rbak
Organism: Mus musculus (translated from human by orthology)
Identifier: Q8BQC8
Protein name: RB-associated KRAB zinc finger protein

Regulation collected from pathway and interaction resources:
1. Transcription factors without a cited paper, each regulates transcription of Rbak: Stat1 [KEGG, PAZAR, DoRothEA confidence A]
2. Binding partners, no direction known: Ar [HPRD, NetPath; PMID 14664718]